Organism: Oppiella nova. Proteins placed by automatic annotation (unreviewed entries).

Other members. Genes: ONB1V03_LOCUS912 (A0A7R9LC69)

Pathway: 3',5'-cyclic AMP degradation (purine metabolism) in Oppiella nova.
